Phosphatidylinositol signaling system - Temnothorax americanus
KEGG pathway tame04070
Organism: Temnothorax americanus (Eukaryotes > Animals > Insects > Hymenoptera)
Derived from the reference map by orthology, which does not show that the pathway is active here.
Only part of this genome's gene assignments is listed here.
Class: Environmental Information Processing > Signal transduction

[Reactions]
  myo-Inositol + CDP-diacylglycerol => 1-Phosphatidyl-D-myo-inositol. CDP-diacylglycerol + myo-Inositol <=> CMP + 1-Phosphatidyl-D-myo-inositol (R01802, EC 2.7.8.11). Catalysed by CDP-diacylglycerol--inositol 3-phosphatidyltransferase: Pis (143893924).
  1-Phosphatidyl-D-myo-inositol => 1,2-Diacyl-sn-glycerol + Inositol 1-phosphate. 1-Phosphatidyl-D-myo-inositol + H2O <=> Inositol 1-phosphate + 1,2-Diacyl-sn-glycerol (R03332, EC 3.1.4.11). Catalysed by phosphatidylinositol phospholipase C, gamma-1: Sl (143898142); phosphatidylinositol phospholipase C, epsilon: 143900109.
  1,2-Diacyl-sn-glycerol => Phosphatidate. ATP + 1,2-Diacyl-sn-glycerol <=> ADP + Phosphatidate (R02240, EC 2.7.1.107). Catalysed by diacylglycerol kinase (ATP): Rdga (143897850), 143900676, Dgkepsilon (143903317), 143905783, Dgk (143908467).
  1-Phosphatidyl-D-myo-inositol => 1-Phosphatidyl-1D-myo-inositol 4-phosphate. ATP + 1-Phosphatidyl-D-myo-inositol <=> ADP + 1-Phosphatidyl-1D-myo-inositol 4-phosphate (R03361, EC 2.7.1.67). Catalysed by phosphatidylinositol 4-kinase A: Pi4kiiialpha (143899612); phosphatidylinositol 4-kinase B: Fwd (143900078).
  1-Phosphatidyl-1D-myo-inositol 4-phosphate => 1-Phosphatidyl-D-myo-inositol 4,5-bisphosphate. ATP + 1-Phosphatidyl-1D-myo-inositol 4-phosphate <=> ADP + 1-Phosphatidyl-D-myo-inositol 4,5-bisphosphate (R03469, EC 2.7.1.68). Catalysed by 1-phosphatidylinositol-4-phosphate 5-kinase: Pip5k59b (143897746).
  1-Phosphatidyl-D-myo-inositol 4,5-bisphosphate => D-myo-Inositol 1,4,5-trisphosphate + 1,2-Diacyl-sn-glycerol. 1-Phosphatidyl-D-myo-inositol 4,5-bisphosphate + H2O <=> D-myo-Inositol 1,4,5-trisphosphate + 1,2-Diacyl-sn-glycerol (R03435, EC 3.1.4.11). Catalysed by phosphatidylinositol phospholipase C, gamma-1: Sl; phosphatidylinositol phospholipase C, epsilon: 143900109.
  1D-myo-Inositol 1,4-bisphosphate => myo-Inositol 4-phosphate. 1D-myo-Inositol 1,3,4-trisphosphate + H2O <=> D-myo-Inositol 3,4-bisphosphate + Orthophosphate (R03427, EC 3.1.3.57). Catalysed by inositol polyphosphate 1-phosphatase: Ipp (143894522).
  D-myo-Inositol 1,4,5-trisphosphate => 1D-myo-Inositol 1,3,4,5-tetrakisphosphate. ATP + D-myo-Inositol 1,4,5-trisphosphate <=> ADP + 1D-myo-Inositol 1,3,4,5-tetrakisphosphate (R03433, EC 2.7.1.127). Catalysed by 1D-myo-inositol-triphosphate 3-kinase: Ip3k1 (143899507).
  1D-myo-Inositol 1,3,4-trisphosphate => D-myo-Inositol 3,4-bisphosphate. 1D-myo-Inositol 1,4-bisphosphate + H2O <=> myo-Inositol 4-phosphate + Orthophosphate (R03393, EC 3.1.3.57). Catalysed by inositol polyphosphate 1-phosphatase: Ipp.
  1D-myo-Inositol 1,3,4-trisphosphate => 1D-myo-Inositol 1,3,4,6-tetrakisphosphate. ATP + 1D-myo-Inositol 1,3,4-trisphosphate <=> ADP + 1D-myo-Inositol 1,3,4,6-tetrakisphosphate (R03429, EC 2.7.1.159). Catalysed by inositol-1,3,4-trisphosphate 5/6-kinase / inositol-tetrakisphosphate 1-kinase: 143908129.
  1D-myo-Inositol 1,3,4,6-tetrakisphosphate => 1D-myo-Inositol 1,3,4,5,6-pentakisphosphate. ATP + 1D-myo-Inositol 1,3,4,6-tetrakisphosphate <=> ADP + 1D-myo-Inositol 1,3,4,5,6-pentakisphosphate (R03478, EC 2.7.1.140). Catalysed by inositol-polyphosphate multikinase: 143904187.
  1D-myo-Inositol 1,3,4,5,6-pentakisphosphate => Phytic acid. Phytic acid + ADP <=> 1D-myo-Inositol 1,3,4,5,6-pentakisphosphate + ATP (R05202, EC 2.7.1.158). Catalysed by inositol-pentakisphosphate 2-kinase: Ipk1 (143906874).
  Phytic acid => 1-Diphosinositol pentakisphosphate. ATP + Phytic acid <=> ADP + 1-Diphosinositol pentakisphosphate (R05799, EC 2.7.4.24). Catalysed by inositol-hexakisphosphate/diphosphoinositol-pentakisphosphate 1-kinase: L(1)g0196 (143900995).
  5-PP-InsP5 => 1D-myo-Inositol 1,5-bis(diphosphate) 2,3,4,6-tetrakisphosphate. ATP + 5-PP-InsP5 <=> ADP + 1D-myo-Inositol 1,5-bis(diphosphate) 2,3,4,6-tetrakisphosphate (R08964, EC 2.7.4.24). Catalysed by inositol-hexakisphosphate/diphosphoinositol-pentakisphosphate 1-kinase: L(1)g0196.
  1D-myo-Inositol 1,3,4-trisphosphate => D-myo-Inositol 1,3-bisphosphate. 1D-myo-Inositol 1,3,4-trisphosphate + H2O <=> D-myo-Inositol 1,3-bisphosphate + Orthophosphate (R10950, EC 3.1.3.66). Catalysed by inositol polyphosphate-4-phosphatase: 143899250.
  1D-myo-Inositol 1,3,4,5-tetrakisphosphate => 1D-myo-Inositol 1,3,4,5,6-pentakisphosphate. ATP + 1D-myo-Inositol 1,3,4,5-tetrakisphosphate <=> ADP + 1D-myo-Inositol 1,3,4,5,6-pentakisphosphate (R10953, EC 2.7.1.151). Catalysed by inositol-polyphosphate multikinase: 143904187.
  D-myo-Inositol 1,4,5-trisphosphate => 1D-myo-Inositol 1,4,5,6-tetrakisphosphate. ATP + D-myo-Inositol 1,4,5-trisphosphate <=> ADP + 1D-myo-Inositol 1,4,5,6-tetrakisphosphate (R05800, EC 2.7.1.151). Catalysed by inositol-polyphosphate multikinase: 143904187.
  1D-myo-Inositol 1,4,5,6-tetrakisphosphate => 1D-myo-Inositol 1,3,4,5,6-pentakisphosphate. ATP + 1D-myo-Inositol 1,4,5,6-tetrakisphosphate <=> ADP + 1D-myo-Inositol 1,3,4,5,6-pentakisphosphate (R05801, EC 2.7.1.151). Catalysed by inositol-polyphosphate multikinase: 143904187.
  1-Phosphatidyl-D-myo-inositol 4,5-bisphosphate => 1-Phosphatidyl-1D-myo-inositol 4-phosphate. 1-Phosphatidyl-D-myo-inositol 4,5-bisphosphate + H2O <=> 1-Phosphatidyl-1D-myo-inositol 4-phosphate + Orthophosphate (R04404, EC 3.1.3.36). Catalysed by inositol polyphosphate 5-phosphatase INPP5B/F: Ocrl (143905653); inositol polyphosphate 5-phosphatase INPP5E: Inpp5e (143898116); synaptojanin: Synj (143894022).
  1-Phosphatidyl-1D-myo-inositol 4-phosphate => 1-Phosphatidyl-1D-myo-inositol 3,4-bisphosphate. ATP + 1-Phosphatidyl-1D-myo-inositol 4-phosphate <=> ADP + 1-Phosphatidyl-1D-myo-inositol 3,4-bisphosphate (R05795, EC 2.7.1.154). Catalysed by phosphatidylinositol-4-phosphate 3-kinase: Pi3k68d (143894157); phosphoinositide-3-kinase regulatory subunit alpha/beta/delta: Pi3k21b (143897213).
  1-Phosphatidyl-1D-myo-inositol 3,4-bisphosphate => 1-Phosphatidyl-1D-myo-inositol 3-phosphate. D-myo-Inositol 3,4-bisphosphate + H2O <=> 1D-myo-Inositol 3-phosphate + Orthophosphate (R04372, EC 3.1.3.66). Catalysed by inositol polyphosphate-4-phosphatase: 143899250.
  1-Phosphatidyl-1D-myo-inositol 3-phosphate => 1-Phosphatidyl-D-myo-inositol. 1-Phosphatidyl-1D-myo-inositol 3-phosphate + H2O <=> 1-Phosphatidyl-D-myo-inositol + Orthophosphate (R03363, EC 3.1.3.67). Catalysed by phosphatidylinositol-3,4,5-trisphosphate 3-phosphatase and dual-specificity protein phosphatase PTEN: Pten (143903776).
  1-Phosphatidyl-D-myo-inositol => 1-Phosphatidyl-1D-myo-inositol 3-phosphate. ATP + 1-Phosphatidyl-D-myo-inositol <=> ADP + 1-Phosphatidyl-1D-myo-inositol 3-phosphate (R03362, EC 2.7.1.137, 2.7.1.154). Catalysed by phosphatidylinositol 3-kinase: Pi3k59f (143901758); phosphatidylinositol-4-phosphate 3-kinase: Pi3k68d; phosphoinositide-3-kinase regulatory subunit alpha/beta/delta: Pi3k21b.
  1-Phosphatidyl-1D-myo-inositol 3-phosphate => 1-Phosphatidyl-1D-myo-inositol 3,5-bisphosphate. ATP + 1-Phosphatidyl-1D-myo-inositol 3-phosphate <=> ADP + 1-Phosphatidyl-1D-myo-inositol 3,5-bisphosphate (R05802, EC 2.7.1.150). Catalysed by 1-phosphatidylinositol-3-phosphate 5-kinase: Fab1 (143902214).
  1-Phosphatidyl-1D-myo-inositol 3,5-bisphosphate => 1-Phosphatidyl-1D-myo-inositol 5-phosphate. 1-Phosphatidyl-1D-myo-inositol 3,5-bisphosphate + H2O <=> 1-Phosphatidyl-1D-myo-inositol 5-phosphate + Orthophosphate (R10928, EC 3.1.3.95). Catalysed by myotubularin-related protein 1/2: Mtm (143900627); myotubularin-related protein 3/4: 143898539; myotubularin-related protein 14: Edtp (143897230).
  1-Phosphatidyl-1D-myo-inositol 5-phosphate => 1-Phosphatidyl-D-myo-inositol 4,5-bisphosphate. ATP + 1-Phosphatidyl-1D-myo-inositol 5-phosphate <=> ADP + 1-Phosphatidyl-D-myo-inositol 4,5-bisphosphate (R05803, EC 2.7.1.149). Catalysed by 1-phosphatidylinositol-5-phosphate 4-kinase: Pip4k (143896167).
  1-Phosphatidyl-D-myo-inositol 4,5-bisphosphate => Phosphatidylinositol-3,4,5-trisphosphate. ATP + 1-Phosphatidyl-D-myo-inositol 4,5-bisphosphate <=> ADP + Phosphatidylinositol-3,4,5-trisphosphate (R04545, EC 2.7.1.153). Catalysed by phosphatidylinositol-4,5-bisphosphate 3-kinase catalytic subunit alpha/beta/delta: Pi3k92e (143901885); phosphoinositide-3-kinase regulatory subunit alpha/beta/delta: Pi3k21b.
  Phosphatidylinositol-3,4,5-trisphosphate => 1-Phosphatidyl-D-myo-inositol 4,5-bisphosphate. Phosphatidylinositol-3,4,5-trisphosphate + H2O <=> 1-Phosphatidyl-D-myo-inositol 4,5-bisphosphate + Orthophosphate (R04513, EC 3.1.3.67). Catalysed by phosphatidylinositol-3,4,5-trisphosphate 3-phosphatase and dual-specificity protein phosphatase PTEN: Pten.
  1-Phosphatidyl-D-myo-inositol 4,5-bisphosphate => 1-Phosphatidyl-1D-myo-inositol 5-phosphate. 1-Phosphatidyl-D-myo-inositol 4,5-bisphosphate + H2O <=> 1-Phosphatidyl-1D-myo-inositol 5-phosphate + Orthophosphate (R08981, EC 3.1.3.78). Catalysed by phosphatidylinositol-4,5-bisphosphate 4-phosphatase: 143907272, 143907417.
  Phosphatidylinositol-3,4,5-trisphosphate => 1-Phosphatidyl-1D-myo-inositol 3,4-bisphosphate. Phosphatidylinositol-3,4,5-trisphosphate + H2O <=> 1-Phosphatidyl-1D-myo-inositol 3,4-bisphosphate + Orthophosphate (R09827, EC 3.1.3.36). Catalysed by inositol polyphosphate 5-phosphatase INPP5B/F: Ocrl; inositol polyphosphate 5-phosphatase INPP5E: Inpp5e; synaptojanin: Synj.
  1-Phosphatidyl-1D-myo-inositol 4-phosphate => 1,2-Diacyl-sn-glycerol + 1D-myo-Inositol 1,4-bisphosphate. 1-Phosphatidyl-1D-myo-inositol 4-phosphate + H2O <=> 1D-myo-Inositol 1,4-bisphosphate + 1,2-Diacyl-sn-glycerol (R10952, EC 3.1.4.11). Catalysed by phosphatidylinositol phospholipase C, gamma-1: Sl; phosphatidylinositol phospholipase C, epsilon: 143900109.
  1-Phosphatidyl-1D-myo-inositol 4-phosphate => 1-Phosphatidyl-D-myo-inositol. 1-Phosphatidyl-1D-myo-inositol 4-phosphate + H2O <=> 1-Phosphatidyl-D-myo-inositol + Orthophosphate (R11680, EC 3.1.3.-). Catalysed by phosphatidylinositol 4-phosphatase: Sac1 (143903856); phosphatidylinositol 4-phosphatase: Sp3 (143903428).
  1-Phosphatidyl-D-myo-inositol => 1-Phosphatidyl-1D-myo-inositol 5-phosphate. ATP + 1-Phosphatidyl-D-myo-inositol <=> ADP + 1-Phosphatidyl-1D-myo-inositol 5-phosphate (R10951, EC 2.7.1.150). Catalysed by 1-phosphatidylinositol-3-phosphate 5-kinase: Fab1.

[Other genes on the map]
  Pkc53e (143905391): classical protein kinase C alpha type [K02677; EC 2.7.11.13]
  143906304: inositol 1,4,5-triphosphate receptor type 1 [K04958]
